Pathway: Novobiocin biosynthesis - Kocuria marina subsp. indica
KEGG pathway kii00401
Organism: Kocuria marina subsp. indica (Prokaryotes > Bacteria > Actinomycetota > Kocuria)
Genes are placed on KEGG's reference pathway by orthology. The organism may not use every step.
Only part of this genome's gene assignments is listed here.
Class: Metabolism > Biosynthesis of other secondary metabolites

[Reactions]
* L-Tyrosine <=> 3-(4-Hydroxyphenyl)pyruvate. L-Tyrosine + 2-Oxoglutarate <=> 3-(4-Hydroxyphenyl)pyruvate + L-Glutamate (R00734, EC 2.6.1.1, 2.6.1.9). Catalysed by aspartate aminotransferase: KocCE7_02980; histidinol-phosphate aminotransferase: KocCE7_01575, KocCE7_08545.
* Prephenate => 3-(4-Hydroxyphenyl)pyruvate. Prephenate + NAD+ <=> 3-(4-Hydroxyphenyl)pyruvate + CO2 + NADH + H+ (R01728, EC 1.3.1.12). Catalysed by prephenate dehydrogenase: KocCE7_08100.
